glycerol-3-phosphate shuttle

Organism: Oryza nivara
Source: OnivaraCyc enzyme list, placed on PMN pathways by enzyme name (computationally predicted pathway/genome database)

Steps:
1. glycerone phosphate + NADH + H+ => sn-glycerol 3-phosphate + NAD+ (EC 1.1.1.8; 1.1.1.8-RXN)
   enzyme: glycerol 3-phosphate dehydrogenase, encoded by ONIVA05G22160, ONIVA01G51710, ONIVA01G49420, ONIVA07G06490, ONIVA01G38930
   enzyme: Glycerol-3-phosphate dehydrogenase, encoded by ONIVA10G05320
   follows step 2
2. an electron-transfer quinone + sn-glycerol 3-phosphate [in] => an electron-transfer quinol + glycerone phosphate [in] (EC 1.1.5.3; RXN-15745; location: inner membrane (sensu Gram-negative Bacteria))
   no enzyme is linked to this step in the database

Genes (6): ONIVA05G22160, ONIVA10G05320, ONIVA01G51710, ONIVA01G49420, ONIVA07G06490, ONIVA01G38930

Identifier: PWY-6118
Synonyms: G3P shuttle; glycerol-3-P shuttle
Pathway class: Other
Linked pathways: glycerone phosphate -> glycolysis I (from glucose 6-phosphate)
Evidence in the reference record: computational, experimental
References: PMID 2719977

Summary (from the reference record of this pathway):
The rates of oxidation and reduction of NAD and NADH must be balanced for the continuation of both catabolism and anabolism. NADH, produced in the cytosol during glycolysis, need to be oxidized to NAD+. The net NADH oxidation process in the cell occurs primarily via mitochondrial respiration. However, NADH cannot traverse the inner mitochondrial membrane [PMID 16661409]. Therefore, cytosolic reducing equivalents must be transferred to the mitochondria through metabolite shuttles that operate between the two compartments. One such shuttle is the glycerol-3-phosphate shuttle (G3P shuttle). This shuttle involves the combined actions of a cytoplasmic glycerol-3-phosphate dehydrogenase (NAD+) (EC 1.1.1.8) and a FAD-dependent mitochondrial glycerol-3-phosphate dehydrogenase (EC 1.1.5.3). The cytosolic enzyme consumes NADH during the conversion of dihydroxyacetone phosphate to sn-glycerol-3-phosphate, which can pass through the permeable mitochondrial outer membrane. sn-glycerol-3-phosphate is then reoxidized to dihydroxyacetone phosphate at the outer surface of the inner mitochondrial membrane by the mitochondrial FAD-dependent enzyme, which donates the electrons to the mitochondrial quinone pool. The dihydroxyacetone phosphate is subsequently channeled back to the cytosol. The shuttle operates in yeast, animals and plants [PMID 16415206].
